Pathway: Peptidoglycan biosynthesis - Georgenia sp. TF02-10
KEGG pathway gew00550
Organism: Georgenia sp. TF02-10 (Prokaryotes > Bacteria > Actinomycetota > Georgenia)
Genes are placed on KEGG's reference pathway by orthology. The organism may not use every step.
Only part of this genome's gene assignments is listed here.
Class: Metabolism > Glycan biosynthesis and metabolism

Peptidoglycan is a macromolecule made of long aminosugar strands cross-linked by short peptides. It forms the cell wall in bacteria surrounding the cytoplasmic membrane. The glycan strands are typically comprised of repeating N-acetylglucosamine (GlcNAc) and N-acetylmuramic acid (MurNAc) disaccharides. Each MurNAc is linked to a peptide of three to five amino acid residues. Disaccharide subunits are first assembled on the cytoplasmic side of the bacterial membrane on a polyisoprenoid anchor (lipid I and II). Polymerization of disaccharide subunits by transglycosylases and cross-linking of glycan strands by transpeptidases occur on the other side of the membrane. Bacterial cell wall biosynthesis inhibitors form a major class of antibiotics.

Reactions:
  UDP-N-acetyl-alpha-D-glucosamine => UDP-N-acetyl-3-(1-carboxyvinyl)-D-glucosamine. Phosphoenolpyruvate + UDP-N-acetyl-alpha-D-glucosamine <=> UDP-N-acetyl-3-(1-carboxyvinyl)-D-glucosamine + Orthophosphate (R00660, EC 2.5.1.7). Catalysed by UDP-N-acetylglucosamine 1-carboxyvinyltransferase: murA (MF406_12955).
  UDP-N-acetylmuramate => UDP-N-acetylmuramoyl-L-alanine. ATP + UDP-N-acetylmuramate + L-Alanine <=> ADP + Orthophosphate + UDP-N-acetylmuramoyl-L-alanine (R03193, EC 6.3.2.8). Catalysed by UDP-N-acetylmuramate--alanine ligase: murC (MF406_07090).
  UDP-N-acetylmuramoyl-L-alanyl-gamma-D-glutamyl-L-lysine + D-Alanyl-D-alanine => UDPMurNAc(oyl-L-Ala-D-gamma-Glu-L-Lys-D-Ala-D-Ala). ATP + UDP-N-acetylmuramoyl-L-alanyl-gamma-D-glutamyl-L-lysine + D-Alanyl-D-alanine <=> ADP + Orthophosphate + UDPMurNAc(oyl-L-Ala-D-gamma-Glu-L-Lys-D-Ala-D-Ala) (R04573, EC 6.3.2.10). Catalysed by UDP-N-acetylmuramoyl-tripeptide--D-alanyl-D-alanine ligase: MF406_07065.
  UDPMurNAc(oyl-L-Ala-D-gamma-Glu-L-Lys-D-Ala-D-Ala) + di-trans,poly-cis-Undecaprenyl phosphate => MurAc(oyl-L-Ala-D-gamma-Glu-L-Lys-D-Ala-D-Ala)-diphospho-undecaprenol. UDPMurNAc(oyl-L-Ala-D-gamma-Glu-L-Lys-D-Ala-D-Ala) + di-trans,poly-cis-Undecaprenyl phosphate <=> UMP + MurAc(oyl-L-Ala-D-gamma-Glu-L-Lys-D-Ala-D-Ala)-diphospho-undecaprenol (R05629, EC 2.7.8.13). Catalysed by phospho-N-acetylmuramoyl-pentapeptide-transferase: mraY (MF406_07070).
  MurAc(oyl-L-Ala-D-gamma-Glu-L-Lys-D-Ala-D-Ala)-diphospho-undecaprenol => Undecaprenyl-diphospho-N-acetylmuramoyl-(N-acetylglucosamine)-L-alanyl-gamma-D-glutamyl-L-lysyl-D-alanyl-D-alanine. MurAc(oyl-L-Ala-D-gamma-Glu-L-Lys-D-Ala-D-Ala)-diphospho-undecaprenol + UDP-N-acetyl-alpha-D-glucosamine <=> Undecaprenyl-diphospho-N-acetylmuramoyl-(N-acetylglucosamine)-L-alanyl-gamma-D-glutamyl-L-lysyl-D-alanyl-D-alanine + UDP (R05662, EC 2.4.1.227). Catalysed by UDP-N-acetylglucosamine--N-acetylmuramyl-(pentapeptide) pyrophosphoryl-undecaprenol N-acetylglucosamine transferase: murG (MF406_07085).
  UDP-N-acetylmuramoyl-L-alanyl-gamma-D-glutamyl-meso-2,6-diaminopimelate + D-Alanyl-D-alanine => UDP-N-acetylmuramoyl-L-alanyl-D-glutamyl-6-carboxy-L-lysyl-D-alanyl-D-alanine. ATP + UDP-N-acetylmuramoyl-L-alanyl-gamma-D-glutamyl-meso-2,6-diaminopimelate + D-Alanyl-D-alanine <=> ADP + Orthophosphate + UDP-N-acetylmuramoyl-L-alanyl-D-glutamyl-6-carboxy-L-lysyl-D-alanyl-D-alanine (R04617, EC 6.3.2.10). Catalysed by UDP-N-acetylmuramoyl-tripeptide--D-alanyl-D-alanine ligase: MF406_07065.
  UDP-N-acetylmuramoyl-L-alanyl-D-glutamyl-6-carboxy-L-lysyl-D-alanyl-D-alanine + di-trans,poly-cis-Undecaprenyl phosphate => Undecaprenyl-diphospho-N-acetylmuramoyl-L-alanyl-D-glutamyl-meso-2,6-diaminopimeloyl-D-alanyl-D-alanine. UDP-N-acetylmuramoyl-L-alanyl-D-glutamyl-6-carboxy-L-lysyl-D-alanyl-D-alanine + di-trans,poly-cis-Undecaprenyl phosphate <=> UMP + Undecaprenyl-diphospho-N-acetylmuramoyl-L-alanyl-D-glutamyl-meso-2,6-diaminopimeloyl-D-alanyl-D-alanine (R05630, EC 2.7.8.13). Catalysed by phospho-N-acetylmuramoyl-pentapeptide-transferase: mraY.
  Undecaprenyl-diphospho-N-acetylmuramoyl-L-alanyl-D-glutamyl-meso-2,6-diaminopimeloyl-D-alanyl-D-alanine => Undecaprenyl-diphospho-N-acetylmuramoyl-(N-acetylglucosamine)-L-alanyl-D-glutamyl-meso-2,6-diaminopimeloyl-D-alanyl-D-alanine. Undecaprenyl-diphospho-N-acetylmuramoyl-L-alanyl-D-glutamyl-meso-2,6-diaminopimeloyl-D-alanyl-D-alanine + UDP-N-acetyl-alpha-D-glucosamine <=> Undecaprenyl-diphospho-N-acetylmuramoyl-(N-acetylglucosamine)-L-alanyl-D-glutamyl-meso-2,6-diaminopimeloyl-D-alanyl-D-alanine + UDP (R05032, EC 2.4.1.227). Catalysed by UDP-N-acetylglucosamine--N-acetylmuramyl-(pentapeptide) pyrophosphoryl-undecaprenol N-acetylglucosamine transferase: murG.

Other genes on the map:
  MF406_07080: putative lipid II flippase FtsW [K03588; EC 2.4.99.28]
